IMP biosynthesis via de novo pathway in Copsychus sechellarum

Class: Purine metabolism. Proteins placed by automatic annotation (unreviewed entries).

Sub-pathway: 5-amino-1-(5-phospho-D-ribosyl)imidazole from N(2)-formyl-N(1)-(5-phospho-D-ribosyl)glycinamide
Step 2 of 2: phosphoribosylformylglycinamidine cyclo-ligase (EC 6.3.3.1); phosphoribosylamine--glycine ligase (EC 6.3.4.13); phosphoribosylglycinamide formyltransferase 1 (EC 2.1.2.2). Genes: Gart (COPSEC_R11837, A0A851W1X7)
  2-formamido-N(1)-(5-O-phospho-beta-D-ribosyl)acetamidine + ATP = 5-amino-1-(5-phospho-beta-D-ribosyl)imidazole + ADP + phosphate + H(+) [RHEA:23032]
  5-phospho-beta-D-ribosylamine + glycine + ATP = N(1)-(5-phospho-beta-D-ribosyl)glycinamide + ADP + phosphate + H(+) [RHEA:17453]
  N(1)-(5-phospho-beta-D-ribosyl)glycinamide + (6R)-10-formyltetrahydrofolate = N(2)-formyl-N(1)-(5-phospho-beta-D-ribosyl)glycinamide + (6S)-5,6,7,8-tetrahydrofolate + H(+) [RHEA:15053]

Sub-pathway: 5-amino-1-(5-phospho-D-ribosyl)imidazole-4-carboxamide from 5-amino-1-(5-phospho-D-ribosyl)imidazole-4-carboxylate
Step 2 of 2: adenylosuccinate lyase (EC 4.3.2.2). Genes: Adsl (COPSEC_R13325, A0A851V558)
  N(6)-(1,2-dicarboxyethyl)-AMP = fumarate + AMP [RHEA:16853]
  (2S)-2-[5-amino-1-(5-phospho-beta-D-ribosyl)imidazole-4-carboxamido]succinate = 5-amino-1-(5-phospho-beta-D-ribosyl)imidazole-4-carboxamide + fumarate [RHEA:23920]

Sub-pathway: IMP from 5-formamido-1-(5-phospho-D-ribosyl)imidazole-4-carboxamide
Step 1 of 1: IMP cyclohydrolase (EC 3.5.4.10); phosphoribosylaminoimidazolecarboxamide formyltransferase (EC 2.1.2.3). Genes: Atic (COPSEC_R12340, A0A851V4Y1)
  IMP + H2O = 5-formamido-1-(5-phospho-D-ribosyl)imidazole-4-carboxamide [RHEA:18445]
  (6R)-10-formyltetrahydrofolate + 5-amino-1-(5-phospho-beta-D-ribosyl)imidazole-4-carboxamide = 5-formamido-1-(5-phospho-D-ribosyl)imidazole-4-carboxamide + (6S)-5,6,7,8-tetrahydrofolate [RHEA:22192]
  10-formyldihydrofolate + 5-amino-1-(5-phospho-beta-D-ribosyl)imidazole-4-carboxamide = 5-formamido-1-(5-phospho-D-ribosyl)imidazole-4-carboxamide + 7,8-dihydrofolate [RHEA:59144]

Not placed at a step:
Other members. Genes: Airc (COPSEC_R03923, A0A851UY93)
